Organism: Citrus sinensis
Source: SweetorangeCyc enzyme list, placed on PMN pathways by enzyme name (computationally predicted pathway/genome database)

Reactions in order:
1. steviol + UDP-α-D-glucose => 19-O-β-glucopyranosyl-steviol + UDP + H+ (EC 2.4.1)
   enzyme: steviol 19-O-UDP glucosyltransferase, encoded by ORANGE1.1G036519M.G
2. steviol + UDP-α-D-glucose => steviolmonoside + UDP + H+ (EC 2.4.1)
   no enzyme is linked to this step in the database
3. steviolmonoside + UDP-α-D-glucose => steviolbioside + UDP + H+ (EC 2.4.1)
   no enzyme is linked to this step in the database
4. steviolbioside + UDP-α-D-glucose => rebaudioside B + UDP + H+ (EC 2.4.1)
   no enzyme is linked to this step in the database
5. rebaudioside B + UDP-α-D-glucose => rebaudioside A + UDP + H+ (EC 2.4.1)
   enzyme: bebaudioside B 19-O-UDP glucosyltransferase, encoded by ORANGE1.1G036519M.G
6. steviolmonoside + UDP-α-D-glucose => rubusoside + UDP + H+ (EC 2.4.1)
   enzyme: steviolmonoside 19-O-UDP glucosyltransferase, encoded by ORANGE1.1G036519M.G
   follows step 2
7. 19-O-β-glucopyranosyl-steviol + UDP-α-D-glucose => rubusoside + UDP + H+ (EC 2.4.1)
   no enzyme is linked to this step in the database
   follows step 1
8. rubusoside + UDP-α-D-glucose => stevioside + UDP + H+ (EC 2.4.1)
   no enzyme is linked to this step in the database
   follows step 6
9. steviolbioside + UDP-α-D-glucose => stevioside + UDP + H+ (EC 2.4.1)
   enzyme: steviolbioside 19-O-UDP glucosyltransferase, encoded by ORANGE1.1G036519M.G
   follows step 3
10. stevioside + UDP-α-D-glucose => rebaudioside A + UDP + H+ (EC 2.4.1)
   no enzyme is linked to this step in the database
   follows step 8

Genes (1): ORANGE1.1G036519M.G

This is the pathway steviol glucoside biosynthesis (rebaudioside A biosynthesis)

Identifier: PWY-7071
Pathway class: Diterpenoid Biosynthesis
Evidence in the reference record: computational

Summary (from the reference record of this pathway):
Steviol glucosides are the sweet principles found in Stevia rebaundiana and are worldwide increasingly used as natural, low-calorie sweeteners that substitute for sucrose to counteract growing incidence of obesity and diabetes. Stevioside has been reported to be 300 times sweeter than sucrose [PMID 18556105]. The main steviol glucosides stevioside and rebaudioside A are also thermostable making them suitable for use in cooked foods. Because of the extensive use of steviol glucosides in human health and food these compounds have been thoroughly investigated and found to be neither genotoxic [PMID 19427890] [PMID 18556105] nor carcinogen or toxic in reproduction processes and have been approved for diabetes patients [PMID 22492420] [PMID 18555575] [PMID 14561506]. Steviol glucosides have also been reported to be effective in various in vitro anticancer tests acting as chemopreventive agents for chemical carcinogenesis [PMID 19131254] and offer therapeutic benefits through anti-inflammatory and immunomodulatory actions [PMID 19000919]. The steviol glucosides have been found to be efficient scavengers of reactive oxygen species (ROS) indicating their involvement in the antioxidant defense strategy of plants to thwart oxidative stress [PMID 21043580]. All the glucosidic derivatives of steviol (see steviol biosynthesis) shown in the steviol glucoside biosynthesis (rebaudioside A biosynthesis) have been detected in varying amounts in Stevia rebaundiana [PMID 21417451] [PMID 20102764]. Three out of four UDP glucosyltransferases involved in the steviol glucoside biosynthesis have been isolated from EST collections and shown to regio-selectively glucosylate multiple steps in the pathway [PMID 15610349] [PMID 16667943] [PMID 7646064]. The recombinant UTG85C2 glucosylated the C-13 hydroxyl group catalyzing the conversion of steviol to steviolmonoside [PMID 15610349] and was also capable to act in tandem with an endogenous Arabidopsis enzyme to glucosylate 19-O-β-glucopyranosyl-steviol forming rubusoside [PMID 16786291]. UTG74G1 acted on the C-19-hydroxyl of the C-4 carboxyl group catalyzing the formation of the corresponding glucosyl esters. UTG74G1 exhibited multiple glucosylation activities towards steviol forming 19-O-β-glucopyranosyl-steviol, steviolmonoside resulting in rubusoside synthesis and the glucosylation of steviolbioside producing stevioside [PMID 15610349]. The last characterized UTG, i.e. UTG76G1 was shown to transfer glucose to the C-2' and C-3' of the 13-O-glucose and catalyzed the glucosylation of steviolbioside forming rebaudioside B, and stevioside resulting in the production of rebaudioside A. The remaining fourth, and so far unidentified UGT is thought to be involved in the glucosylation of steviolmonoside producing steviolbioside and rubusoside glucosylation which would form stevioside [PMID 15610349]. The main route from steviol towards rebaudioside A based on the existing biochemical data has been proposed to be steviol to steviolmonoside, steviolbioside, stevioside and finally rebaudioside A. Steviobioside seems to be an common intermediate of two routes leading to rebaudioside A, one via stevioside and the other having rebaudioside B as intermediate [PMID 15610349]. Based on the correlation of transcripts and steviol glucoside accumulation the entry reaction catalyzed by UTG85C2 has been proposed to be the rate-limiting step of the pathway [PMID 21477883].
